AGORA2 Klebsiella oxytoca CAV1335: Exchange/demand reaction
Organism: Klebsiella oxytoca CAV1335
195 reactions and 109 genes.
Reactions are grouped by the subsystem they have in other AGORA2 strains.

1. Demand for ATP, Cytosolic (DM_atp_c_)
   ATP + Water → ADP + proton + hydrogenphosphate  (cytoplasm)

2. DNA replication (dreplication)
   → DNA replication  (cytoplasm)
   Genes: Klebsiella_oxytoca_CAV1335__.RAST.CDS.5374 and Klebsiella_oxytoca_CAV1335__.RAST.CDS.3570 and (Klebsiella_oxytoca_CAV1335__.RAST.CDS.6361 or Klebsiella_oxytoca_CAV1335__.RAST.CDS.2491 or Klebsiella_oxytoca_CAV1335__.RAST.CDS.6362) and unknown gene and Klebsiella_oxytoca_CAV1335__.RAST.CDS.3569 and Klebsiella_oxytoca_CAV1335__.RAST.CDS.1255 and unknown gene and Klebsiella_oxytoca_CAV1335__.RAST.CDS.1800 and unknown gene and Klebsiella_oxytoca_CAV1335__.RAST.CDS.3295 and (Klebsiella_oxytoca_CAV1335__.RAST.CDS.6340 or Klebsiella_oxytoca_CAV1335__.RAST.CDS.4284) and Klebsiella_oxytoca_CAV1335__.RAST.CDS.5234 and Klebsiella_oxytoca_CAV1335__.RAST.CDS.2159 and (Klebsiella_oxytoca_CAV1335__.RAST.CDS.6514 or Klebsiella_oxytoca_CAV1335__.RAST.CDS.6562 or Klebsiella_oxytoca_CAV1335__.RAST.CDS.6570 or Klebsiella_oxytoca_CAV1335__.RAST.CDS.3153) and unknown gene and Klebsiella_oxytoca_CAV1335__.RAST.CDS.4322 and Klebsiella_oxytoca_CAV1335__.RAST.CDS.4316 and unknown genes and Klebsiella_oxytoca_CAV1335__.RAST.CDS.3383 and Klebsiella_oxytoca_CAV1335__.RAST.CDS.3572 and Klebsiella_oxytoca_CAV1335__.RAST.CDS.1047 and unknown gene

3. Protein biosynthesis (pbiosynthesis)
   → Protein biosynthesis  (cytoplasm)
   Genes: Klebsiella_oxytoca_CAV1335__.RAST.CDS.3753 and Klebsiella_oxytoca_CAV1335__.RAST.CDS.4135 and Klebsiella_oxytoca_CAV1335__.RAST.CDS.223 and unknown gene and Klebsiella_oxytoca_CAV1335__.RAST.CDS.4005 and Klebsiella_oxytoca_CAV1335__.RAST.CDS.4000 and Klebsiella_oxytoca_CAV1335__.RAST.CDS.1524 and Klebsiella_oxytoca_CAV1335__.RAST.CDS.3249 and Klebsiella_oxytoca_CAV1335__.RAST.CDS.4023 and Klebsiella_oxytoca_CAV1335__.RAST.CDS.3998 and Klebsiella_oxytoca_CAV1335__.RAST.CDS.4003 and Klebsiella_oxytoca_CAV1335__.RAST.CDS.3697 and Klebsiella_oxytoca_CAV1335__.RAST.CDS.3696 and Klebsiella_oxytoca_CAV1335__.RAST.CDS.4016 and Klebsiella_oxytoca_CAV1335__.RAST.CDS.4001 and Klebsiella_oxytoca_CAV1335__.RAST.CDS.3989 and Klebsiella_oxytoca_CAV1335__.RAST.CDS.2507 and Klebsiella_oxytoca_CAV1335__.RAST.CDS.4989 and Klebsiella_oxytoca_CAV1335__.RAST.CDS.56 and unknown gene and Klebsiella_oxytoca_CAV1335__.RAST.CDS.5891 and Klebsiella_oxytoca_CAV1335__.RAST.CDS.3247 and Klebsiella_oxytoca_CAV1335__.RAST.CDS.4012 and Klebsiella_oxytoca_CAV1335__.RAST.CDS.4007 and Klebsiella_oxytoca_CAV1335__.RAST.CDS.5900 and Klebsiella_oxytoca_CAV1335__.RAST.CDS.3993 and Klebsiella_oxytoca_CAV1335__.RAST.CDS.1271 and unknown gene and Klebsiella_oxytoca_CAV1335__.RAST.CDS.52 and (Klebsiella_oxytoca_CAV1335__.RAST.CDS.4011 or Klebsiella_oxytoca_CAV1335__.RAST.CDS.2175) and Klebsiella_oxytoca_CAV1335__.RAST.CDS.4117 and Klebsiella_oxytoca_CAV1335__.RAST.CDS.3567 and Klebsiella_oxytoca_CAV1335__.RAST.CDS.5143 and unknown gene and Klebsiella_oxytoca_CAV1335__.RAST.CDS.3982 and Klebsiella_oxytoca_CAV1335__.RAST.CDS.4008 and Klebsiella_oxytoca_CAV1335__.RAST.CDS.3990 and Klebsiella_oxytoca_CAV1335__.RAST.CDS.2697 and Klebsiella_oxytoca_CAV1335__.RAST.CDS.3997 and Klebsiella_oxytoca_CAV1335__.RAST.CDS.4006 and Klebsiella_oxytoca_CAV1335__.RAST.CDS.57 and Klebsiella_oxytoca_CAV1335__.RAST.CDS.3992 and Klebsiella_oxytoca_CAV1335__.RAST.CDS.4081 and Klebsiella_oxytoca_CAV1335__.RAST.CDS.4004 and Klebsiella_oxytoca_CAV1335__.RAST.CDS.3991 and Klebsiella_oxytoca_CAV1335__.RAST.CDS.4009 and Klebsiella_oxytoca_CAV1335__.RAST.CDS.4986 and Klebsiella_oxytoca_CAV1335__.RAST.CDS.3999 and Klebsiella_oxytoca_CAV1335__.RAST.CDS.2948 and Klebsiella_oxytoca_CAV1335__.RAST.CDS.3995 and Klebsiella_oxytoca_CAV1335__.RAST.CDS.4080 and Klebsiella_oxytoca_CAV1335__.RAST.CDS.2109 and Klebsiella_oxytoca_CAV1335__.RAST.CDS.3025 and Klebsiella_oxytoca_CAV1335__.RAST.CDS.3983 and Klebsiella_oxytoca_CAV1335__.RAST.CDS.3996 and Klebsiella_oxytoca_CAV1335__.RAST.CDS.2486 and Klebsiella_oxytoca_CAV1335__.RAST.CDS.3023 and (Klebsiella_oxytoca_CAV1335__.RAST.CDS.6487 or Klebsiella_oxytoca_CAV1335__.RAST.CDS.1483) and Klebsiella_oxytoca_CAV1335__.RAST.CDS.4013 and Klebsiella_oxytoca_CAV1335__.RAST.CDS.55 and Klebsiella_oxytoca_CAV1335__.RAST.CDS.3248 and Klebsiella_oxytoca_CAV1335__.RAST.CDS.3022 and Klebsiella_oxytoca_CAV1335__.RAST.CDS.4002 and Klebsiella_oxytoca_CAV1335__.RAST.CDS.4118 and (Klebsiella_oxytoca_CAV1335__.RAST.CDS.3381 or Klebsiella_oxytoca_CAV1335__.RAST.CDS.2176) and Klebsiella_oxytoca_CAV1335__.RAST.CDS.3752 and (Klebsiella_oxytoca_CAV1335__.RAST.CDS.2003 or Klebsiella_oxytoca_CAV1335__.RAST.CDS.4516) and Klebsiella_oxytoca_CAV1335__.RAST.CDS.4285 and (Klebsiella_oxytoca_CAV1335__.RAST.CDS.2870 or Klebsiella_oxytoca_CAV1335__.RAST.CDS.3951) and Klebsiella_oxytoca_CAV1335__.RAST.CDS.5543 and Klebsiella_oxytoca_CAV1335__.RAST.CDS.5242 and Klebsiella_oxytoca_CAV1335__.RAST.CDS.3994 and Klebsiella_oxytoca_CAV1335__.RAST.CDS.54 and Klebsiella_oxytoca_CAV1335__.RAST.CDS.1798 and Klebsiella_oxytoca_CAV1335__.RAST.CDS.4882 and Klebsiella_oxytoca_CAV1335__.RAST.CDS.4014 and unknown gene

4. RNA transcription (rtranscription)
   → RNA transcription  (cytoplasm)
   Genes: Klebsiella_oxytoca_CAV1335__.RAST.CDS.4298 and Klebsiella_oxytoca_CAV1335__.RAST.CDS.4015 and Klebsiella_oxytoca_CAV1335__.RAST.CDS.3566 and Klebsiella_oxytoca_CAV1335__.RAST.CDS.4283 and unknown gene and Klebsiella_oxytoca_CAV1335__.RAST.CDS.3246 and Klebsiella_oxytoca_CAV1335__.RAST.CDS.4131 and Klebsiella_oxytoca_CAV1335__.RAST.CDS.3245 and Klebsiella_oxytoca_CAV1335__.RAST.CDS.5273 and Klebsiella_oxytoca_CAV1335__.RAST.CDS.4988 and unknown genes and Klebsiella_oxytoca_CAV1335__.RAST.CDS.5089

Boundary reactions, cytoplasm, leaves the system: 4-Hydroxy-benzyl alcohol; 5-deoxyribose; 5-Methylthio-D-ribose; Hydroquinone.

Boundary reactions, cytoplasm, both ways: 4,5-dihydroxy-2,3-pentanedione; Produced biomass.

Boundary reactions, extracellular, both ways: (S)-propane-1,2-diol; 1,5-Diaminopentane; meso-2,6-Diaminoheptanedioate; 2-Dehydro-3-deoxy-D-gluconate; 2-Hydroxyphenylacetate; (3,4-dihydroxyphenyl)acetate; 3-Hydroxyphenylacetate; L-cysteate(1-); Acetate; Acetaldehyde; N-acetyl-D-glucosamine; (R)-Acetoin; Adenosine; Adenosylcobalamin; 2-Oxoglutarate; D-alanine; L-alanine; L-alanyl-L-aspartate; L-alanyl-L-glutamine; L-alanyl-L-glutamate; L-alanylglycine; L-alanyl-L-histidine; L-alanyl-L-leucine; L-alanyl-L-threonine; Allantoin; L-arabinose; Arbutin; L-arginine; arsenite; arsenate; L-aspartate; R R 2 3 Butanediol; butanesulfonate; calcium(2+); Cob(I)alamin; Cob(II)alamin; Cadmium; cellobiose; L-cysteinylglycine; Choline; Citrate; Chloride; Carbon dioxide; Co2+; cytosine; Cu2+; Cyanate; Cytidine; 2-deoxyadenosine; Deoxycytidine; Deoxyguanosine; 2,3-dihydroxicinnamic acid; 3-(2,3-Dihydroxyphenyl)propanoate; Diacetyl; Deoxyinosine; 2-deoxy-D-ribose; Deoxyuridine; Ethanolamine; ethanesulfonate; Ethanol; Fe2+; Fe3+; Ferrichrome; Formate; D-Fructose; L-Fucose 1-phosphate; L-fucose; Fumarate; D-Glucose 6-phosphate; D-Galactose; D-Galactarate; D-Galactonate; galactitol; D-Galacturonate; D-Glucosamine; glycolaldehyde; D-glucose; D-gluconate; D-glucarate(2-); D-glucuronate; L-glutamine; L-glutamate; Glycine; Glycyl-L-asparagine; Glycyl-L-aspartate; glycine betaine; Glycerol; Glycerol 3-phosphate; Gly-Cys; Glycyl-L-glutamine; Glycyl-L-glutamate; Glycylleucine; Glycyl-L-methionine; Glycylphenylalanine; Glycylproline; Glycyl-L-tyrosine; Guanosine; proton; Hydrogen; Water; Hexadecanoate (n-C16:0); hexanesulfonate; Hg2+; L-histidine; Hypoxanthine; L-isoleucine; Indole; myo-inositol; Inosine; Isethionic acid; potassium; D-lactate; L-lactate; Lactose; L-leucine; L-lysine; L-malate; Maltose; Maltohexaose; maltotriose; D-Mannose; D-Mannose 6-phosphate; mannotriose (beta-1,4); Melibiose; D-Methionine; L-methionine; L-methionyl-L-alanine; L-methionine-R-sulfoxide; L-Methionine Sulfoxide; magnesium; Mn2+; D-Mannitol; 3-(n-Morpholino)Propanesulfonic Acid; methanesulfonate; Sodium; Ammonium; nickel; NMN; Nitrite; Nitrate; O2; octadecanoate (n-C18:0); Ornithine; oxalate(2-); phenylacetate; Lead; L-phenylalanine; Protoheme; hydrogenphosphate; (R)-Pantothenate.

Boundary reactions, extracellular, both ways: Diphosphate; Phenylpropanoate; L-proline; Putrescine; Raffinose; D-ribose; L-Rhamnose; Salicin; D-glucitol; D-serine; L-serine; Siroheme; sulfate; Spermidine; Stachyose; Succinate; Sucrose; sulfoacetate; Taurine; Thiamin; Thymidine; trimethylamine; Trehalose; L-tryptophan; thiosulfate(2-); tetradecanoate (n-C14:0); L-tyrosine; uracil; Urea; Uridine; L-valine; Xanthine; xanthosine; aldehydo-D-xylose; Zinc.